A pathway in Rattus norvegicus.

Steps of the pathway:
- [beta oxidation] -> Acetyl-CoA
- Acetyl-CoA => HMG-CoA (catalysed by Hmgcs1; Rhea 10188; PMID 24315375)
- HMG-CoA => Mevalonic acid (catalysed by Hmgcr; Rhea 14833; PMID 15152097)
- Mevalonic acid => (R)-Mevalonic acid 5-phosphate (catalysed by Mvk; linked disease: MEVA; Rhea 17065; PMID 9325256)
- (R)-Mevalonic acid 5-phosphate => (r)-mevalonic acid-5-pyrophosphate (catalysed by Pmvk; linked disease: POROK1; Rhea 16341; PMID 8663599, 17902708, 16519518, 9392419)
- (r)-mevalonic acid-5-pyrophosphate => isopentenyl pyrophosphate (catalysed by Mvd; linked disease: POROK7; Rhea 23732; PMID 8626466)
- isopentenyl pyrophosphate <=> Dimethylallyl pyrophosphate (catalysed by Idi1; Rhea 23284; PMID 9418296)
- Dimethylallyl pyrophosphate + isopentenyl pyrophosphate => Geranyl-PP (catalysed by FDPS; linked disease: POROK9; Rhea 22408; PMID 16698791)
- Geranyl-PP + isopentenyl pyrophosphate => Farnesyl pyrophosphate (catalysed by FDPS; linked disease: POROK9; Rhea 23300; PMID 18725204)
- Farnesyl pyrophosphate => squalene (catalysed by Fdft1; linked disease: SQSD; Rhea 32295; PMID 10896663, 12137537, 11111077)
- squalene => (S)-2,3-epoxysqualene (catalysed by Sqle; Rhea 25282; PMID 15761033, 10666321, 15013417)
- (S)-2,3-epoxysqualene => lanosterol (catalysed by Lss (Spatc1l); linked disease: CTRCT44, APMR4, HYPT14; Rhea 14621; PMID 5257956)
- lanosterol => Lathosterol + CK (catalysed by CYP51A1, Hsd3b1, Ebp; linked disease: ABS, CYP51 deficiency, CHILD, CDPX2; dashed line; Rhea 14621; PMID 5257956)
- lanosterol => Zymosterol (catalysed by AABR07021955.1 (Lbr), Msmo1; linked disease: MSMO1, HEM; dashed line)
- Lathosterol => 7-Dehydrocholesterol (catalysed by Sc5d; linked disease: lathosterolosis; Rhea 23984; PMID 14189869)
- 7-Dehydrocholesterol => cholesterol (catalysed by Dhcr7; linked disease: SLOS; Rhea 23984; PMID 10329655)
- Zymosterol => Desmosterol
- Desmosterol => cholesterol (catalysed by Dhcr24; linked disease: desmosterolosis; Rhea 36391; PMID 12162789, 11519011, 22178193)
- [Cholesterol biosynthesis pathway] -> lanosterol

Gene products (18): Sqle, Dhcr7, Msmo1, Lbr, Fdft1, Ebp, Hmgcs1, Mvd, Pmvk, Dhcr24, Fdps, Idi1, Sc5d, Hsd3b1, Cyp51, Hmgcr, Spatc1l, Mvk

Small molecules: (r)-mevalonic acid-5-pyrophosphate, Dimethylallyl pyrophosphate, Farnesyl pyrophosphate, squalene, Desmosterol, Lathosterol, (S)-2,3-epoxysqualene, Mevalonic acid, Zymosterol, lanosterol, 7-Dehydrocholesterol, (R)-Mevalonic acid 5-phosphate, isopentenyl pyrophosphate, cholesterol, Geranyl-PP, Acetyl-CoA, HMG-CoA

This is the pathway: Cholesterol synthesis disorders
Organism: Rattus norvegicus. WikiPathways WP5193.
This pathway was inferred from Homo sapiens pathway WP5193.gpml (WP5193_r141102) with a 89.0% conversion rate.
Classified as: porokeratosis; CHILD syndrome; Smith-Lemli-Opitz syndrome; cataract 44; disease; mevalonic aciduria; alopecia-mental retardation syndrome 4; Greenberg dysplasia; hypotrichosis 14; altered cholesterol biosynthetic pathway; desmosterolosis pathway; X-linked chondrodysplasia punctata 2; cholesterol transport pathway; cholesterol metabolic pathway; cholesterol biosynthetic pathway; Antley-Bixler syndrome

Cholesterol is synthesized via a cascade of enzymatic reactions known as the mevalonate pathway. This series of reactions is primarily regulated by a rate-limiting step involving the conversion of hydroxyl-methyl glutaryl-coenzyme A (HMG-CoA) into mevalonate. In this pathway multiple diseases and disorders involving the cholesterol synthesis are included and its role depicted in the pathway.

Linked pathways: Cholesterol biosynthesis pathway; beta oxidation
Diagram labels: Legend; Disease; Metabolite; GeneProduct; Disease association
References:
- Fernández C et al. (2002) Inhibition of cholesterol biosynthesis by Delta22-unsaturated phytosterols via competitive inhibition of sterol Delta24-reductase in mammalian cells. Biochem J. PMID 12162789
- Hedl M et al. (2004) Inhibition of the class II HMG-CoA reductase of Pseudomonas mevalonii. Protein Sci. PMID 15152097
- Ramos-Valdivia AC et al. (1997) Isopentenyl diphosphate isomerase: a core enzyme in isoprenoid biosynthesis. A review of its biochemistry and function. Nat Prod Rep. PMID 9418296
- Blagg BS et al. (2002) Recombinant squalene synthase. A mechanism for the rearrangement of presqualene diphosphate to squalene. J Am Chem Soc. PMID 12137537
- Toth MJ et al. (1996) Molecular cloning and expression of the cDNAs encoding human and yeast mevalonate pyrophosphate decarboxylase. J Biol Chem. PMID 8626466
- Ambo T et al. (2008) Cloning and functional analysis of novel short-chain cis-prenyltransferases. Biochem Biophys Res Commun. PMID 18725204
- Laden BP et al. (2000) Cloning, heterologous expression, and enzymological characterization of human squalene monooxygenase. Arch Biochem Biophys. PMID 10666321
- Herdendorf TJ et al. (2007) Functional evaluation of conserved basic residues in human phosphomevalonate kinase. Biochemistry. PMID 17902708
- Hinson DD et al. (1997) Post-translational regulation of mevalonate kinase by intermediates of the cholesterol and nonsterol isoprene biosynthetic pathways. J Lipid Res. PMID 9392419
- Pandit J et al. (2000) Crystal structure of human squalene synthase. A key enzyme in cholesterol biosynthesis. J Biol Chem. PMID 10896663
- Zerenturk EJ et al. (2012) The endogenous regulator 24(S),25-epoxycholesterol inhibits cholesterol synthesis at DHCR24 (Seladin-1). Biochim Biophys Acta. PMID 22178193
- Waterham HR et al. (2001) Mutations in the 3beta-hydroxysterol Delta24-reductase gene cause desmosterolosis, an autosomal recessive disorder of cholesterol biosynthesis. Am J Hum Genet. PMID 11519011
- Potter D et al. (1997) Identification of catalytic residues in human mevalonate kinase. J Biol Chem. PMID 9325256
- Yamamoto S et al. . PMID 5257956
- Kavanagh KL et al. (2006) The crystal structure of human geranylgeranyl pyrophosphate synthase reveals a novel hexameric arrangement and inhibitory product binding. J Biol Chem. PMID 16698791
- Rardin MJ et al. (2013) SIRT5 regulates the mitochondrial lysine succinylome and metabolic networks. Cell Metab. PMID 24315375
- Liu Y et al. (2005) Cytochrome P450 17alpha hydroxylase/17,20 lyase (CYP17) function in cholesterol biosynthesis: identification of squalene monooxygenase (epoxidase) activity associated with CYP17 in Leydig cells. Mol Endocrinol. PMID 15761033
- Bae SH et al. (1999) Cholesterol biosynthesis from lanosterol. Molecular cloning, tissue distribution, expression, chromosomal localization, and regulation of rat 7-dehydrocholesterol reductase, a Smith-Lemli-Opitz syndrome-related protein. J Biol Chem. PMID 10329655
- Lee HK et al. (2004) Photoaffinity labeling identifies the substrate-binding site of mammalian squalene epoxidase. Biochem Biophys Res Commun. PMID 15013417
- Kuzuguchi T et al. (1999) Human geranylgeranyl diphosphate synthase. cDNA cloning and expression. J Biol Chem. PMID 10026212
- Herdendorf TJ et al. (2006) Phosphomevalonate kinase: functional investigation of the recombinant human enzyme. Biochemistry. PMID 16519518
- Chambliss KL et al. (1996) Molecular cloning of human phosphomevalonate kinase and identification of a consensus peroxisomal targeting sequence. J Biol Chem. PMID 8663599
- DEMPSEY ME et al. (1964) THE INTERMEDIARY ROLE OF DELTA-5,7-CHOLESTADIEN-3-BETA-OL IN CHOLESTEROL BIOSYNTHESIS. J Biol Chem. PMID 14189869
- Sillero MA et al. (2009) Synthesis of ATP derivatives of compounds of the mevalonate pathway (isopentenyl di- and triphosphate; geranyl di- and triphosphate, farnesyl di- and triphosphate, and dimethylallyl diphosphate) catalyzed by T4 RNA ligase, T4 DNA ligase and other ligases Potential relationship with the effect of bisphosphonates on osteoclasts. Biochem Pharmacol. PMID 19414000
- Tansey TR et al. (2000) Structure and regulation of mammalian squalene synthase. Biochim Biophys Acta. PMID 11111077